Pathway: Cytokine-cytokine receptor interaction - Ailuropoda melanoleuca (giant panda)
KEGG pathway aml04060
Organism: Ailuropoda melanoleuca (giant panda) (Eukaryotes > Animals > Mammals > Carnivora)
Derived from the reference map by orthology, which does not show that the pathway is active here.
Class: Environmental Information Processing > Signaling molecules and interaction

Cytokines are soluble extracellular proteins or glycoproteins that are crucial intercellular regulators and mobilizers of cells engaged in innate as well as adaptive inflammatory host defenses, cell growth, differentiation, cell death, angiogenesis, and development and repair processes aimed at the restoration of homeostasis. Cytokines are released by various cells in the body, usually in response to an activating stimulus, and they induce responses through binding to specific receptors on the cell surface of target cells. Cytokines can be grouped by structure into different families and their receptors can likewise be grouped.

Interactions and regulation (reference wiring, genes placed by orthology):
- IL6 activates the complex of IL6ST + IL6R.
- 100476812 [IFNA] group (100476812 [IFNA], 100477057 [IFNA], 100477312 [IFNA], 100477562 [IFNA], 100478321 [IFNA]) activates the complex of IFNAR2 + IFNAR1.
- TNF activates TNFRSF1A and TNFRSF1B.
- CCL24 group (CCL24, CCL26, CCL16, CCL22, CCL17, 100467503 [CCL1]) activates CCR8.
- CCL19 activates CCR7.
- CCL21 activates CCR7.
- 100469047 [CCL3]/100469295 [CCL3] activates 100465045 [CCR5].
- 100468796 [CCL4] activates 100465045 [CCR5].
- 100463732 [CXCL1_2_3] activates 100470159 [CXCR1] and CXCR2.
- 100484431 [CXCL5_6] activates 100470159 [CXCR1] and CXCR2.
- CXCL8 activates 100470159 [CXCR1] and CXCR2.
- IL2 activates the complex of IL2RG + IL2RB + IL2RA and the complex of IL2RG + IL2RB.
- IL4 activates the complex of IL4R + IL2RG.
- IL7 activates the complex of IL7R + IL2RG.
- IL11 activates the complex of IL11RA + IL6ST.
- IL12A/IL12B activates the complex of IL12RB2 + IL12RB1.
- IL23A activates the complex of IL12RB1 + IL23R.
- IFNB1 activates the complex of IFNAR2 + IFNAR1.
- IFNK activates the complex of IFNAR2 + IFNAR1.
- IFNG activates the complex of IFNGR2 + IFNGR1.
- LTA activates TNFRSF1A, TNFRSF1B, LTBR and TNFRSF14.
- LTB activates LTBR.
- TNFSF14 activates LTBR, TNFRSF14 and TNFRSF6B.
- FASLG activates TNFRSF6B and FAS.
- TGFB2 is linked to the complex of TGFBR1 + TGFBR2 (relation type not given).
- TGFB3 is linked to the complex of TGFBR1 + TGFBR2 and TGFBR2 (relation type not given).
- BMP2 activates the complex of BMPR1A + ACVR2A, the complex of BMPR1A + ACVR2B, the complex of BMPR1A + BMPR2, the complex of ACVR2A + BMPR1B, the complex of BMPR1B + ACVR2B and the complex of BMPR2 + BMPR1B.
- BMP2/BMP4 activates the complex of BMPR1A + ACVR2A, the complex of BMPR1A + ACVR2B, the complex of BMPR1A + BMPR2, the complex of ACVR2A + BMPR1B, the complex of BMPR1B + ACVR2B and the complex of BMPR2 + BMPR1B.
- GDF5 activates the complex of BMPR1A + ACVR2A, the complex of BMPR1A + ACVR2B, the complex of BMPR1A + BMPR2, the complex of ACVR2A + BMPR1B, the complex of BMPR1B + ACVR2B and the complex of BMPR2 + BMPR1B.
- CCL17 activates CCR4.
- CCL22 activates CCR4.
- CCL5 activates CCR4, 100465045 [CCR5], 100464796 [CCR3] and 100483811 [CCR1].
- 100484431 [CXCL5_6]/100484683 [PPBP] activates CXCR2.
- 100484936 [PF4] activates CXCR3.
- CXCL9 activates CXCR3.
- CXCL10 activates CXCR3.
- CXCL11 activates CXCR3.
- IL15 activates the complex of IL2RG + IL2RB.
- IL21 activates the complex of IL21R + IL2RG.
- IL1A activates the complex of IL1RAP + IL1R1 and IL1R2.
- IL1B activates the complex of IL1RAP + IL1R1 and IL1R2.
- TNFSF15 activates TNFRSF6B and TNFRSF25.
- 100469047 [CCL3]/100469295 [CCL3] activates 100483811 [CCR1].
- 100474856 [CCL8] activates 100465045 [CCR5], CCR2 and 100483811 [CCR1].
- CXCL12 activates CXCR4 and ACKR3.
- CXCL16 activates CXCR6.
- TSLP activates the complex of CRLF2 + IL7R.
- IL3 activates CSF2RB.
- CLCF1 activates the complex of CNTFR + LIFR + IL6ST.
- CNTF activates the complex of CNTFR + LIFR + IL6ST.
- 100483206 [CTF1] activates the complex of LIFR + IL6ST.
- LIF activates the complex of LIFR + IL6ST.
- IL18 activates the complex of IL18RAP + IL18R1.
- EDA activates EDAR.
- EDA activates EDA2R.
- CCL16 activates 100483811 [CCR1].
- 100468009 [CCL15_23] activates 100483811 [CCR1].
- 100468009 [CCL15_23] activates 100464796 [CCR3].
- 100475112 [CCL13] activates 100483811 [CCR1], 100464796 [CCR3] and CCR2.
- IL5 activates the complex of IL5RA + CSF2RB.
- 100473502 [CSF2] activates the complex of CSF2RB + CSF2RA.
- IL4 activates IL4R and the complex of IL13RA1 + IL4R.
- OSM activates the complex of LIFR + IL6ST.
- OSM activates the complex of OSMR + IL6ST.
- IL17A activates IL17RA.
- TNFSF11 activates TNFRSF11B and TNFRSF11A.
- CD70 activates CD27.
- TNFSF8 activates TNFRSF8.
- INHBC group (INHBC, INHBE, INHBB, INHBA) is linked to the complex of ACVR1B + ACVR2A and the complex of ACVR1B + ACVR2B (relation type not given).
- INHBB is linked to the complex of ACVR1B + ACVR2A, the complex of ACVR1B + ACVR2B, ACVR2A and ACVR2B (relation type not given).
- BMP7 activates the complex of ACVR2A + ACVR1, the complex of ACVR1 + ACVR2B, the complex of BMPR2 + ACVR1, the complex of BMPR1A + ACVR2A, the complex of BMPR1A + ACVR2B, the complex of BMPR1A + BMPR2, the complex of BMPR1B + ACVR2A, the complex of BMPR1B + ACVR2B and the complex of BMPR2 + BMPR1B.
- 100474600 [CCL7] activates 100483811 [CCR1], 100464796 [CCR3] and CCR2.
- 100474348 [CCL2] activates CCR2.
- CCL24 activates 100464796 [CCR3].
- CCL26 activates 100464796 [CCR3].
- XCL2 activates XCR1.
- IL13 activates the complex of IL13RA1 + IL4R, IL4R and IL13RA1.
- IL10 activates the complex of 100482431 [IL10RB] + IL10RA.
- IL24/IL20/IL19 activates the complex of IL20RA + IL20RB.
- IL17B activates IL17RB.
- CD40LG activates CD40.
- TNFSF4 activates TNFRSF4.
- TNFSF18 activates TNFRSF18.
- CCL27/100481299 [CCL27] activates CCR2, 100464796 [CCR3] and CCR10.
- CCL28 activates 100464796 [CCR3] and CCR10.
- CX3CL1 activates CX3CR1.
- EPO activates EPOR.
- GH1 activates GHR.
- PRL activates PRLR.
- IL20 activates the complex of IL20RA + IL20RB and the complex of IL22RA1 + IL20RB.
- IL24 activates the complex of IL20RA + IL20RB and the complex of IL22RA1 + IL20RB.
- IL22 activates the complex of 100482431 [IL10RB] + IL22RA1.
- IL26 activates the complex of IL20RA + 100482431 [IL10RB].
- IL25 activates the complex of IL17RB + IL17RA.
- TNFSF13 activates TNFRSF17 and TNFRSF13B.
- TNFSF13B activates TNFRSF17, TNFRSF13B and 100473728 [TNFRSF13C].
- CSF3 activates CSF3R.
- LEP activates LEPR.
- IFNL3 activates the complex of 100482431 [IL10RB] + IFNLR1.
- IFNL3/100482725 [IFNL1] activates the complex of 100482431 [IL10RB] + IFNLR1.
- CSF1 activates CSF1R.

Genes:
- 100463732: growth-regulated alpha protein-like [K05505]
- 100484431: c-X-C motif chemokine 6-like [K05506, K10029]
- 100484683: platelet basic protein-like [K10029]
- CXCL8 (100472054): interleukin-8-like [K10030]
- CXCL9 (100469185): c-X-C motif chemokine 9-like [K05416]
- CXCL10 (100469693): c-X-C motif chemokine 10-like [K12671]
- CXCL11 (100469949): c-X-C motif chemokine 11-like [K12672]
- CXCL12 (100482629): stromal cell-derived factor 1-like [K10031]
- CXCL16 (100470282): c-X-C motif chemokine 16-like [K10035]
- 100484936: uncharacterized LOC100484936 [K05407]
- CXCL14 (100478539): c-X-C motif chemokine 14-like [K10033]
- XCL2 (100482046): cytokine SCM-1 beta-like [K05507]
- CX3CL1 (100470482): fractalkine-like [K05508]
- CCL24 (100465518): c-C motif chemokine 24-like [K05514, K21097]
- CCL26 (100465767): c-C motif chemokine 26-like [K05514, K21096]
- CCL16 (100467253): c-C motif chemokine 16-like [K05514, K21093]
- 100467503: c-C motif chemokine 14-like [K05514]
- CCL22 (100470232): c-C motif chemokine 22-like [K05514, K21095]
- CCL17 (100470736): c-C motif chemokine 17-like [K05514, K21083]
- CCL19 (100481549): c-C motif chemokine 19-like [K05512]
- CCL21 (100480794): c-C motif chemokine 21-like [K16062]
- 100474348: c-C motif chemokine 2-like [K14624]
- 100468796: c-C motif chemokine 4-like [K12964]
- 100469047: c-C motif chemokine 3-like [K05408]
- 100469295: c-C motif chemokine 3-like [K05408]
- 100475112: c-C motif chemokine 13-like [K16595]
- 100474600: c-C motif chemokine 7-like [K05509]
- CCL5 (100463753): c-C motif chemokine 5-like [K12499]
- 100468009: c-C motif chemokine 15-like [K05511]
- 100474856: c-C motif chemokine 8-like [K16596]
- CCL28 (100474043): c-C motif chemokine 28-like [K05513]
- 100481299: uncharacterized LOC100481299 [K16598]
- CCL27 (100480543): c-C motif chemokine 27-like [K16598]
- IL6 (100477151): interleukin 6 (interferon, beta 2) [K05405]
- IL11 (100478943): interleukin-11-like [K05417]
- OSM (100483167): oncostatin-M-like [K05418]
- LIF (100483416): leukemia inhibitory factor-like [K05419]
- CNTF (100477429): ciliary neurotrophic factor-like [K05420]
- CLCF1 (100470361): cardiotrophin-like cytokine factor 1-like [K05421]
- 100483206: cardiotrophin-1-like [K05422]
- CSF3 (100481290): granulocyte colony-stimulating factor-like [K05423]
- LEP (100474605): leptin [K05424]
- IL4 (100482473): interleukin 4 [K05430]
- IL13 (100474520): uncharacterized LOC100474520 [K05435]
- IL12A (100470471): interleukin-12 subunit alpha-like [K05406]
- IL12B (100477772): interleukin-12 subunit beta-like [K05425]
- IL23A (100471919): interleukin-23 subunit alpha-like [K05426]
- 100473502: uncharacterized LOC100473502 [K05427]
- IL3 (100473242): interleukin-3-like [K04736]
- IL5 (100482219): interleukin-5-like [K05428]
- IL2 (100480862): interleukin 2 [K05429]
- IL7 (100481194): interleukin-7-like [K05431]
- IL15 (100484790): interleukin 15 [K05433]
- IL21 (100480614): interleukin-21-like [K05434]
- TSLP (100474287): thymic stromal lymphopoietin-like [K05436]
- EPO (100483785): erythropoietin-like [K05437]
- GH1 (100471532): growth hormone 1 [K05438]
- PRL (100481524): prolactin [K05439]
- TPO (100482359): thyroid peroxidase-like [K00431; EC 1.11.1.8]
- PDGFD (100479872): platelet-derived growth factor D-like [K05450]
- PDGFC (100481171): platelet derived growth factor C [K05450]
- PDGFA (100473486): platelet-derived growth factor subunit A-like [K04359]
- PDGFB (100475543): platelet-derived growth factor subunit B-like [K04359, K17386]
- VEGFA (100482983): vascular endothelial growth factor A-like [K05448]
- VEGFB (100465735): vascular endothelial growth factor B-like [K16858]
- VEGFD (100482213): c-fos induced growth factor (vascular endothelial growth factor D) [K05449]
- VEGFC (100483046): vascular endothelial growth factor C-like [K05449]
- HGF (100463560): hepatocyte growth factor-like [K05460]
- CSF1 (100467411): macrophage colony-stimulating factor 1-like [K05453]
- KITLG (100469856): kit ligand-like [K05461]
- 100472669: SL cytokine-like [K05454]
- 100476812: interferon alpha-14-like [K05414]
- 100477057: interferon alpha-1/2-like [K05414]
- 100477312: interferon alpha-1/2-like [K05414]
- 100477562: interferon alpha-1/2-like [K05414]
- 100478321: interferon alpha-1/2-like [K05414]
- IFNB1 (100476556): interferon beta-like [K05415]
- IFNK (100475503): interferon kappa-like [K05441]
- IFNG (100462659): interferon, gamma [K04687]
- IL10 (100481671): interleukin-10-like [K05443]
- IL24 (100483182): interleukin-24-like [K05444, K22668]
- IL20 (100483429): interleukin-20-like [K05444, K22667]
- IL19 (100483678): interleukin-19-like [K05444]
- IL22 (100480746): interleukin-22-like [K05445]
- IFNL3 (100466034): interleukin-28B-like [K05447, K22669]
- 100482725: interleukin-29-like [K05447]
- IL26 (100482502): interleukin-26-like [K05446]
- TNFSF15 (100473862): tumor necrosis factor ligand superfamily member 15-like [K05478]
- TNFSF10 (100463573): tumor necrosis factor ligand superfamily member 10-like [K04721]
- TNFSF11 (100483079): tumor necrosis factor ligand superfamily member 11-like [K05473]
- TNF (100471563): tumor necrosis factor-like [K03156]
- LTA (100471816): lymphotoxin-alpha-like [K05468]
- LTB (100467628): lymphotoxin-beta-like [K03157]
- TNFSF14 (100472140): tumor necrosis factor ligand superfamily member 14-like [K05477]
- FASLG (100468235): tumor necrosis factor ligand superfamily member 6-like [K04389]
- CD40LG (100467917): CD40 ligand-like [K03161]
- CD70 (100475352): CD70 antigen-like [K05470]
- TNFSF8 (100473610): tumor necrosis factor ligand superfamily member 8-like [K05471]
- TNFSF4 (100468487): tumor necrosis factor ligand superfamily member 4-like [K05469]
- TNFSF18 (100471754): tumor necrosis factor ligand superfamily member 18-like [K05479]
- TNFSF13 (100466355): tumor necrosis factor ligand superfamily member 13-like [K05475]
- TNFSF13B (100475623): tumor necrosis factor ligand superfamily member 13B-like [K05476]
- EDA (100475055): ectodysplasin-A-like [K05480]
- TGFB2 (100463584): transforming growth factor beta-2-like [K13376]
- TGFB3 (100475861): transforming growth factor beta-3-like [K13377]
- INHBC (100477882): inhibin beta C chain-like [K04667, K22688]
- INHBE (100478138): inhibin beta E chain-like [K04667, K22689]
- INHBB (100484001): inhibin, beta B [K04667, K22687]
- INHBA (100463717): inhibin beta A chain-like [K04667]
- BMP2 (100465860): bone morphogenetic protein 2 [K04662, K21283]
- BMP4 (100477715): bone morphogenetic protein 4-like [K04662]
- BMP7 (100475946): bone morphogenetic protein 7-like [K16621]
- GDF5 (100483924): growth/differentiation factor 5-like [K04664]
- IL17A (100483488): interleukin-17A-like [K05489]
- IL17B (100473778): interleukin-17B-like [K05490]
- IL25 (100470437): interleukin-25-like [K05493]
- IL1A (100481122): interleukin-1 alpha-like [K04383]
- IL1B (100480874): interleukin-1 beta-like [K04519]
- IL18 (100484109): interleukin-18-like [K05482]
- CXCR2 (100470409): c-X-C chemokine receptor type 2-like [K05050]
- 100470159: c-X-C chemokine receptor type 2-like [K04175]
- CXCR3 (100475682): c-X-C chemokine receptor type 3-like [K04188]
- CXCR4 (100468194): c-X-C chemokine receptor type 4-like [K04189]
- CXCR5 (100466449): c-X-C chemokine receptor type 5-like [K04190]
- CXCR6 (100464292): c-X-C chemokine receptor type 6-like [K04191]
- ACKR3 (100470730): c-X-C chemokine receptor type 7-like [K04304]
- XCR1 (100464543): chemokine XC receptor 1-like [K04193]
- CX3CR1 (100481132): CX3C chemokine receptor 1-like [K04192]
- CCR8 (100481381): c-C chemokine receptor type 8-like [K04183]
- CCR6 (100481089): c-C chemokine receptor type 6-like [K04181]
- CCR9 (100464037): c-C chemokine receptor type 9-like [K04184]
- CCR4 (100475059): c-C chemokine receptor type 4-like [K04179]
- CCR7 (100464680): c-C chemokine receptor type 7-like [K04182]
- CCR2 (100484065): c-C chemokine receptor type 2-like [K04177]
- 100465045: c-C chemokine receptor type 5-like [K04180]
- 100483811: c-C chemokine receptor type 1-like [K04176]
- 100464796: c-C chemokine receptor type 3-like [K04178]
- CCR10 (100480758): c-C chemokine receptor type 10-like [K04185]
- IL6R (100471277): interleukin-6 receptor subunit alpha-like [K05055]
- IL6ST (100483131): interleukin 6 signal transducer (gp130, oncostatin M receptor) [K05060]
- IL11RA (100481047): interleukin-11 receptor subunit alpha-like [K05056]
- LIFR (100463863): leukemia inhibitory factor receptor-like [K05058]
- OSMR (100465053): oncostatin M receptor [K05057]
- CNTFR (100478954): ciliary neurotrophic factor receptor [K05059]
- CSF3R (100464681): colony stimulating factor 3 receptor (granulocyte) [K05061]
- LEPR (100470278): leptin receptor-like [K05062]
- IL4R (100476095): interleukin-4 receptor subunit alpha-like [K05071]
- IL13RA1 (100477299): interleukin 13 receptor, alpha 1 [K05076]
- IL12RB1 (100474774): interleukin 12 receptor, beta 1 [K05063]
- IL12RB2 (100478166): interleukin-12 receptor subunit beta-2-like [K05064]
- IL23R (100478419): interleukin-23 receptor-like [K05065]
- CSF2RA (100469756): granulocyte-macrophage colony-stimulating factor receptor subunit alpha-like [K05066]
- CSF2RB (100477536): colony stimulating factor 2 receptor, beta, low-affinity (granulocyte-macrophage) [K04738]
- IL5RA (100478972): interleukin-5 receptor subunit alpha-like [K05067]
- IL2RA (100466247): uncharacterized LOC100466247 [K05068]
- IL2RB (100478292): interleukin-2 receptor subunit beta-like [K05069]
- IL2RG (100468126): cytokine receptor common subunit gamma-like [K05070]
- IL7R (100477617): interleukin-7 receptor subunit alpha-like [K05072]
- IL21R (100467688): interleukin 21 receptor [K05075]
- CRLF2 (100470015): cytokine receptor-like factor 2-like [K05078]
- EPOR (100484014): erythropoietin receptor-like [K05079]
- GHR (100422780): growth hormone receptor [K05080]
- PRLR (100481840): prolactin receptor [K05081]
- MPL (100476412): thrombopoietin receptor-like [K05082]
- PDGFRA (100464991): platelet-derived growth factor receptor, alpha polypeptide [K04363; EC 2.7.10.1]
- PDGFRB (100472005): beta-type platelet-derived growth factor receptor-like [K05089; EC 2.7.10.1]
- FLT1 (100483462): fms-related tyrosine kinase 1 (vascular endothelial growth factor/vascular permeability factor receptor) [K05096; EC 2.7.10.1]
- KDR (100484938): kinase insert domain receptor (a type III receptor tyrosine kinase) [K05098; EC 2.7.10.1]
- FLT4 (100478767): vascular endothelial growth factor receptor 3-like [K05097; EC 2.7.10.1]
- MET (100480742): hepatocyte growth factor receptor-like [K05099; EC 2.7.10.1]
- CSF1R (100472252): macrophage colony-stimulating factor 1 receptor-like [K05090; EC 2.7.10.1]
- KIT (100465243): mast/stem cell growth factor receptor-like [K05091; EC 2.7.10.1]
- FLT3 (100483963): fms-related tyrosine kinase 3 [K05092; EC 2.7.10.1]
- IFNAR1 (100481921): interferon alpha/beta receptor 1-like [K05130]
- IFNAR2 (100482679): interferon alpha/beta receptor 2-like [K05131]
- IFNGR1 (100473768): interferon gamma receptor 1-like [K05132]
- IFNGR2 (100481672): interferon gamma receptor 2-like [K05133]
- IL10RA (100469546): interleukin 10 receptor, alpha [K05134]
- 100482431: interleukin-10 receptor subunit beta-like [K05135]
- IL20RA (100476037): interleukin-20 receptor subunit alpha-like [K05136]
- IL20RB (100472789): interleukin-20 receptor subunit beta-like [K05137]
- IL22RA1 (100478388): interleukin 22 receptor, alpha 1 [K05138]
- IL22RA2 (100473512): interleukin-22 receptor subunit alpha-2-like [K05139]
- IFNLR1 (100473416): interleukin-28 receptor subunit alpha-like [K05140]
- TNFRSF11B (100465761): tumor necrosis factor receptor superfamily, member 11b [K05148]
- TNFRSF11A (100483336): tumor necrosis factor receptor superfamily member 11A-like [K05147]
- TNFRSF25 (100472525): tumor necrosis factor receptor superfamily member 25-like [K05160]
- TNFRSF12A (100477370): tumor necrosis factor receptor superfamily member 12A-like [K05149]
- TNFRSF21 (100467484): tumor necrosis factor receptor superfamily member 21-like [K05157]
- NGFR (100478241): tumor necrosis factor receptor superfamily member 16-like [K02583]
- TNFRSF1B (100473387): tumor necrosis factor receptor superfamily member 1B-like [K05141]
- TNFRSF1A (100479926): tumor necrosis factor receptor superfamily member 1A-like [K03158]
- LTBR (100479494): tumor necrosis factor receptor superfamily member 3-like [K03159]
- TNFRSF14 (100476581): tumor necrosis factor receptor superfamily member 14-like [K05152]
- TNFRSF6B (100464518): tumor necrosis factor receptor superfamily member 6B-like [K05143]
- FAS (100473767): tumor necrosis factor receptor superfamily member 6-like [K04390]
- CD40 (100476345): tumor necrosis factor receptor superfamily member 5-like [K03160]
- CD27 (100484193): CD27 antigen-like [K05144]
- TNFRSF8 (100473132): tumor necrosis factor receptor superfamily member 8-like [K05145]
- TNFRSF9 (100475396): tumor necrosis factor receptor superfamily member 9-like [K05146]
- TNFRSF4 (100469971): tumor necrosis factor receptor superfamily member 4-like [K05142]
- TNFRSF18 (100472974): tumor necrosis factor receptor superfamily member 18-like [K05154]
- TNFRSF17 (100464516): tumor necrosis factor receptor superfamily member 17-like [K05153]
- TNFRSF13B (100477179): tumor necrosis factor receptor superfamily member 13B-like [K05150]
- 100473728: tumor necrosis factor receptor superfamily member 13C-like [K05151]
- EDAR (100475348): ectodysplasin A receptor [K05162]
- EDA2R (100482463): tumor necrosis factor receptor superfamily member 27-like [K05163]
- TNFRSF19 (100466414): tumor necrosis factor receptor superfamily, member 19 [K05155]
- RELT (100480566): tumor necrosis factor receptor superfamily member 19L-like [K05156]
- TGFBR2 (100482939): transforming growth factor, beta receptor II (70/80kDa) [K04388; EC 2.7.11.30]
- TGFBR1 (100475698): TGF-beta receptor type-1-like [K04674; EC 2.7.11.30]
- ACVR2A (100472026): activin receptor type-2A-like [K04670; EC 2.7.11.30]
- ACVR2B (100477787): activin receptor type-2B-like [K13596; EC 2.7.11.30]
- ACVR1 (100476325): activin A receptor, type I [K04675; EC 2.7.11.30]
- ACVR1B (100482103): activin A receptor, type IB [K13567; EC 2.7.11.30]
- AMHR2 (100475241): anti-Mullerian hormone receptor, type II [K04672; EC 2.7.11.30]
- BMPR2 (100483427): bone morphogenetic protein receptor, type II (serine/threonine kinase) [K04671; EC 2.7.11.30]
- BMPR1A (100472999): bone morphogenetic protein receptor, type IA [K04673; EC 2.7.11.30]
- BMPR1B (100467049): bone morphogenetic protein receptor, type IB [K13578; EC 2.7.11.30]
- IL17RA (100479218): interleukin-17 receptor A-like [K05164]
- IL17RB (100467954): interleukin 17 receptor B [K05165]
- IL1R1 (100472991): interleukin 1 receptor, type I [K04386]
- IL1RAP (100472192): interleukin 1 receptor accessory protein [K04723]
- IL1R2 (100475938): interleukin-1 receptor type 2-like [K04387]
- IL18R1 (100476694): interleukin 18 receptor 1 [K05173]
- IL18RAP (100476941): interleukin-18 receptor accessory protein-like [K05174]
